Photosynthesis > photophosphorylation > photosystem II > photosynthetic acclimation > acclimation factor activities > acclimation factor (MPH2)
Pisum sativum, MapMan bin assignment (PLAZA 5.0)

Identifier: 1.1.1.5.5.1
Parent bin: Photosynthesis > photophosphorylation > photosystem II > photosynthetic acclimation > acclimation factor activities

Genes assigned to this bin (1):
- Psat4g037320
